Menaquinone biosynthesis in Tunicatimonas pelagia NBRC 107804

Genome GCF_030506325.1 (Bacteroidota); 8 of 12 orthologous groups present.

- MenF, Isochorismate synthase (COG1169; EC 5.4.4.2): P0M28_RS12010 (WP_302210147.1, 409 aa)
  chorismate = isochorismate
- MenD, 2-succinyl-5-enolpyruvyl-6-hydroxy-3-cyclohexene-1-carboxylate synthase (COG1165; EC 2.2.1.9): P0M28_RS06875 (WP_302208949.1, 568 aa)
  isochorismate + 2-oxoglutarate + H(+) = 5-enolpyruvoyl-6-hydroxy-2-succinyl-cyclohex-3-ene-1-carboxylate + CO2
- MenH, 2-succinyl-6-hydroxy-2,4-cyclohexadiene-1-carboxylate synthase (COG0596; EC 4.2.99.20): P0M28_RS02080 (WP_302207769.1, 285 aa), P0M28_RS03160 (WP_302208014.1, 310 aa), P0M28_RS06175 (WP_302208776.1, 253 aa), P0M28_RS06240 (WP_302208797.1, 254 aa), P0M28_RS07570 (WP_302209125.1, 325 aa), P0M28_RS09035 (WP_302209508.1, 266 aa), P0M28_RS11035 (WP_302209958.1, 261 aa), P0M28_RS11900 (WP_302210126.1, 281 aa), P0M28_RS13005 (WP_302210342.1, 309 aa), P0M28_RS14615 (WP_302210664.1, 218 aa), P0M28_RS21155 (WP_302204909.1, 349 aa), P0M28_RS21195 (WP_302204922.1, 298 aa), P0M28_RS23680 (WP_302205657.1, 351 aa), P0M28_RS23780 (WP_302205684.1, 361 aa), P0M28_RS28810 (WP_302206967.1, 326 aa), P0M28_RS28825 (WP_302206970.1, 282 aa), P0M28_RS29605 (WP_302207125.1, 556 aa), P0M28_RS29985 (WP_302207200.1, 251 aa), P0M28_RS30345 (WP_302207269.1, 495 aa)
  5-enolpyruvoyl-6-hydroxy-2-succinyl-cyclohex-3-ene-1-carboxylate = (1R,6R)-6-hydroxy-2-succinyl-cyclohexa-2,4-diene-1-carboxylate + pyruvate
- MenE/FadK, O-succinylbenzoic acid-CoA ligase (COG0318; EC 6.2.1.26): P0M28_RS01295 (WP_302207579.1, 563 aa), P0M28_RS15505 (WP_302203312.1, 374 aa)
  2-succinylbenzoate + ATP + CoA = 2-succinylbenzoyl-CoA + AMP + diphosphate
- MenB, 1,4-dihydroxy-2-naphthoyl-CoA synthase (COG0447; EC 4.1.3.36): P0M28_RS22450 (WP_302205291.1, 280 aa)
  2-succinylbenzoyl-CoA + H(+) = 1,4-dihydroxy-2-naphthoyl-CoA + H2O
- FadM, 1,4-dihydroxy-2-naphthoyl-CoA hydrolase (COG0824; EC 3.1.2.28): P0M28_RS04875 (WP_302208430.1, 135 aa), P0M28_RS17540 (WP_302203878.1, 143 aa), P0M28_RS18335 (WP_302204098.1, 130 aa)
  1,4-dihydroxy-2-naphthoyl-CoA + H2O = 1,4-dihydroxy-2-naphthoate + CoA + H(+)
- MenA, 1,4-dihydroxy-2-naphthoate polyprenyltransferase (COG1575; EC 2.5.1.74): P0M28_RS21550 (WP_302205031.1, 299 aa)
  an all-trans-polyprenyl diphosphate + 1,4-dihydroxy-2-naphthoate + H(+) = a 2-demethylmenaquinol + CO2 + diphosphate
- Add, 6-amino-6-deoxyfutalosine deaminase (COG1816; EC 3.5.4.40): P0M28_RS14895 (WP_302210739.1, 524 aa)
  6-amino-6-deoxyfutalosine + H2O + H(+) = futalosine + NH4(+)
Not found in this genome: MenC (COG1441), MqnA (COG1427), MtnN (COG0775), MqnD (COG2107)
